# Lipid metabolism > fatty acid biosynthesis > citrate shuttle > mitochondrial dicarboxylate transporter

Organism: Populus trichocarpa
Source: MapMan bin assignment (PLAZA 5.0)

Genes assigned to this bin (2):
- LOC7457695 (mitochondrial dicarboxylate/tricarboxylate transporter DTC)
- LOC7461360 (mitochondrial dicarboxylate/tricarboxylate transporter DTC)

Identifier: 5.1.1.1
Parent bin: Lipid metabolism > fatty acid biosynthesis > citrate shuttle
